Target: SLC6A15
Organism: Homo sapiens
Evidence: text mining, prediction, high-throughput screens or automatic expansion of pathway diagrams; not curated as such by hand
Identifier: Q9H2J7
Protein name: Sodium-dependent neutral amino acid transporter B(0)AT2

Text-mined or predicted regulation:
- PRDM14 (PR domain zinc finger protein 14) regulates transcription of SLC6A15 [PAZAR, DoRothEA confidence D; PMID 20953172]
- Transcription factors without a cited paper, each regulates transcription of SLC6A15: CEBPA, CTCF, FOXA1, MITF, STAT1, TFAP2C, TP53 [PAZAR, DoRothEA confidence D]; OTX2, PCGF2, SNAPC4 [ReMap, DoRothEA confidence D]